Folate biosynthesis in Methanocaldococcus jannaschii DSM 2661

Genome GCF_000091665.1 (Euryarchaeota); 2 of 9 orthologous groups present.

- FolE2, GTP cyclohydrolase II (COG1469; EC 3.5.4.16): MJ_RS04130 (WP_064496622.1, 313 aa)
  GTP + H2O = 7,8-dihydroneopterin 3'-triphosphate + formate + H(+)
- NIF3, GTP cyclohydrolase II (COG0327; EC 3.5.4.16): MJ_RS04965 (WP_064496667.1, 244 aa)
  GTP + H2O = 7,8-dihydroneopterin 3'-triphosphate + formate + H(+)
Not found in this genome: FolE (COG0302), PhoA (COG1785), FolB (COG1539), FolK (COG0801), FolP (COG0294), FolC (COG0285), FolA (COG0262)
